Polypeptide chain elongation in Maritimibacter alkaliphilus HTCC2654

Class: Protein biosynthesis. Proteins placed by automatic annotation (unreviewed entries).

Other members. Genes: efp (RB2654_19618, A3VA84)
